Organism: Beta vulgaris subsp. vulgaris
Source: SugarbeetCyc enzyme list, placed on PMN pathways by enzyme name (computationally predicted pathway/genome database)

Reactions in order:
1. 2 ATP + hydrogen carbonate + ammonium => 2 ADP + phosphate + carbamoyl phosphate + 2 H+ (EC 6.3.4.16)
   enzyme: ammonia-dependent carbamoyl-phosphate synthase, encoded by BV7_159090_UZNE, BV4_074870_CKPZ, BV1_020030_WJSI
2. L-ornithine + carbamoyl phosphate <=> H+ + L-citrulline + phosphate (EC 2.1.3.3)
   enzyme: ornithine carbamoyltransferase, encoded by BV3_056930_SJCG
   follows step 5
3. L-aspartate + L-citrulline + ATP => H+ + L-arginino-succinate + diphosphate + AMP (EC 6.3.4.5)
   enzyme: argininosuccinate synthase, encoded by BV2_032520_AYID
4. L-arginino-succinate => L-arginine + fumarate (EC 4.3.2.1)
   enzyme: argininosuccinate lyase, encoded by BV4_083590_HCUN
5. H2O + L-arginine => urea + L-ornithine (EC 3.5.3.1)
   enzyme: arginase, encoded by BV1_018930_WEEF

Genes (7): BV7_159090_UZNE, BV4_074870_CKPZ, BV1_020030_WJSI, BV3_056930_SJCG, BV2_032520_AYID, BV4_083590_HCUN, BV1_018930_WEEF

The pathway described above is: urea cycle

Identifier: PWY-4984
Synonyms: Krebs ornithine cycle; Krebs-Henseleit cycle
Pathway class: Nitrogen Compound Metabolism
Evidence in the reference record: computational

Summary (from the reference record of this pathway):
General background: L-arginine is an essential protein amino acid which is involved in a variety of vital cellular and developmental functions and is metabolized in several pathways, e.g. in the urea cycle (this pathway). Arginine contributes to the biosynthesis of polyamines (compare superpathway of polyamine biosynthesis), represents a storage and transport form of nitrogen and is a precursor for the formation of the signaling molecule nitric oxide (NO) (see citrulline-nitric oxide cycle) [PMID 13958361]. It has been shown that in plants arginine embodies the highest amount of free amino acid nitrogen which can reach up to 50% in developing seedlings [PMID 16666818]. In this cycle urea is formed from two amino groups stemming from arginine and ammonia. In comparison to ammonia urea is a rather nontoxic compound and may serve as storage compound for recyclable nitrogen. About the pathway: Most but not all enzymes involved in the urea cycle have been characterized in plants. While information about argininosuccinate synthase and carbamoyl phosphate synthase (ammonia) remains sparse the three residual enzymes, ornithine carbamoyltransferase, argininosuccinate lyase and arginase have been distinguished in Arabidopsis thaliana. The cDNA encoding for ornithine carbamoyltransferase (OTC) catalyzing the formation of citrulline has been identified from a T-DNA-tagged mutant [PMID 10561504] and the argininosuccinate lyase, the enzyme that reversibly converts argininosuccinate to arginine and fumarate has been partially purified from Arabidopsis [PMID 17651442]. The last step in the pathway the hydrolyzation of arginine to form ornithine under the liberation of urea is catalyzed by arginase. The enzymatic activity has bee confirmed by functional complementation of an arginase-deficient yeast mutant [PMID 7770544]. Arginase has been localized to mitochondria in soybean [PMID 10787060] which is also expected to be the case for other plants. Therefore arginine must enter the mitochondrion for further metabolization (e.g. arginase), and the resulting ornithine is exported from this organelle indicating the existence of amino acid transporters involved in the pathway. Recently mitochondrial transporters specific for arginine have been found and characterized in Arabidopsis supporting the current view of the pathway [PMID 16730327].
